Lipid A biosynthesis in Sulfurihydrogenibium azorense Az-Fu1

Genome GCF_000021545.1 (Aquificota); 9 of 9 orthologous groups present.

- LpxA, Acyl-[acyl carrier protein]--UDP-N-acetylglucosamine O-acyltransferase (COG1043; EC 2.3.1.129): SULAZ_RS00575 (WP_012673512.1, 271 aa)
- LpxC, UDP-3-O-acyl-N-acetylglucosamine deacetylase (COG0774; EC 3.5.1.108): SULAZ_RS00605 (WP_012674103.1, 297 aa)
- LpxD, UDP-3-O-[3-hydroxymyristoyl] glucosamine N-acyltransferase (COG1044; EC 2.3.1.191): SULAZ_RS01525 (WP_012674469.1, 327 aa), SULAZ_RS01670 (WP_012673710.1, 207 aa)
- LpxB, Lipid A disaccharide synthetase (COG0763; EC 2.4.1.182): SULAZ_RS04320 (WP_012674208.1, 390 aa)
- LpxK, Tetraacyldisaccharide-1-P 4'-kinase (Lipid A 4'-kinase) (COG1663; EC 2.7.1.130): SULAZ_RS05615 (WP_012674567.1, 328 aa)
- KdsA, 3-deoxy-D-manno-octulosonic acid (KDO) 8-phosphate synthase (COG2877; EC 2.5.1.55): SULAZ_RS01815 (WP_012673927.1, 262 aa)
- KdsB, CMP-2-keto-3-deoxyoctulosonic acid synthetase (COG1212; EC 2.7.7.38): SULAZ_RS04950 (WP_012673824.1, 240 aa)
- KdtA, 3-deoxy-D-manno-octulosonic-acid transferase (COG1519; EC 2.4.99.12;EC 2.4.99.13): SULAZ_RS02925 (WP_012674894.1, 394 aa)
- LpxP, Palmitoleoyl-ACP: Kdo2-lipid-IV acyltransferase (COG1560; EC 2.3.1.242): SULAZ_RS00345 (WP_012673998.1, 294 aa)
